INVS: predicted functional interactions
Reactome functional interaction network. Organism: Homo sapiens.

- INVS has a predicted functional interaction (classifier score) with NPHP4 (0.90).